RNA processing > organelle machinery > pre-RNA splicing > plastidial RNA splicing > organelle RNA splicing factor (APO)
Solanum lycopersicum, MapMan bin assignment (MapMan store resource 539)

Identifier: 16.6.1.1.20
Parent bin: RNA processing > organelle machinery > pre-RNA splicing > plastidial RNA splicing

Genes assigned to this bin (5):
LOC101247645, LOC101253278, Solyc04g080110, Solyc07g005570, Solyc09g009400
